EMBL GEMs Amphibacillus jilinensis Y1: Cysteine Metabolism
Organism: Amphibacillus jilinensis Y1
12 reactions and 13 genes.
The model file names no subsystems; reactions are grouped by the subsystem or pathway that their identifiers have in BiGG, VMH, KEGG or MetaCyc, so a group may be only a fragment of its pathway.

1. Alanyl aminopeptidase (cys-gly) (AMPTASECG), EC 3.4.13.18
   Cys-Gly + H2O -> L-Cysteine + Glycine  (cytosol)
   Genes: WP_017472253.1 or WP_017472662.1

2. Cysteine synthase  Thiosulfate (AHSERL4), EC 2.5.1.47, 2.5.1.49, 4.2.99.8
   O-Acetyl-L-serine + Reduced thioredoxin + Thiosulfate <-> Acetate + L-Cysteine + H+ + Sulfite + Oxidized thioredoxin  (cytosol)
   Genes: WP_017470306.1

3. Cysteine Desulfhydrase (CYSDS), EC 4.4.1.8
   L-Cysteine + H2O -> Hydrogen sulfide + Ammonium + Pyruvate  (cytosol)
   Genes: WP_017470711.1 or WP_017472802.1

4. Cysteine synthase (CYSS), EC 2.5.1.65
   O-Acetyl-L-serine + Hydrogen sulfide -> Acetate + L-Cysteine + H+  (cytosol)
   Genes: WP_017470512.1

5. Cysteine desulfurase (CYSDSF)
   L-Cysteine -> L-Alanine + Sulfur  (cytosol)
   Genes: WP_017472662.1

6. Cysteine synthase (CYSS_2), EC 2.5.1.47, 2.5.1.65
   O-Acetyl-L-serine + Hydrogen sulfide -> Acetate + L-Cysteine  (cytosol)
   Genes: WP_017470306.1

7. Sulfate adenyltransferase (SADT2), EC 2.7.7.4
   ATP + GTP + H2O + Sulfate -> Adenosine 5'-phosphosulfate + GDP + Phosphate + Diphosphate  (cytosol)
   Genes: WP_017473670.1

8. Adenylyl-sulfate kinase (ADSK), EC 2.7.1.25
   Adenosine 5'-phosphosulfate + ATP -> ADP + H+ + 3'-Phosphoadenylyl sulfate  (cytosol)
   Genes: WP_017470991.1

9. Phosphoadenylyl-sulfate reductase (thioredoxin) (PAPSR), EC 1.8.4.8
   3'-Phosphoadenylyl sulfate + Reduced thioredoxin -> 2 H+ + Adenosine 3',5'-bisphosphate + Sulfite + Oxidized thioredoxin  (cytosol)
   Genes: WP_017473349.1

10. 3',5'-bisphosphate nucleotidase (BPNT), EC 3.1.3.7
   H2O + Adenosine 3',5'-bisphosphate -> AMP + Phosphate  (cytosol)

11. Serine O-acetyltransferase (SERAT), EC 2.3.1.30
   Acetyl-CoA + L-Serine <-> O-Acetyl-L-serine + CoA  (cytosol)
   Genes: WP_017470567.1 or WP_017473690.1

12. O-acetyl-L-serine sulfhydrylase (SLCYSS), EC 2.5.1.47
   O-Acetyl-L-serine + Thiosulfate -> Acetate + S-Sulfo-L-cysteine  (cytosol)
   Genes: WP_017470306.1 or WP_017470823.1 or WP_017471883.1

Genes: WP_017470991.1, WP_017470306.1, WP_017472253.1, WP_017472662.1, WP_017470711.1, WP_017472802.1, WP_017470512.1, WP_017473349.1, WP_017473670.1, WP_017470567.1, WP_017473690.1, WP_017470823.1, WP_017471883.1